Organism: Equus caballus

Receptors in cell-cell communication lists:
LY96: listed by ConnectomeDB2025; inferred from the human pair; PMID 24097189
TLR4 (Toll-like receptor 4): listed by ConnectomeDB2025; inferred from the human pair; PMID 24097189
TREM1: listed by ConnectomeDB2025; inferred from the human pair; PMID 32027618, 32506691

Ligand: CIRBP